Carbohydrates and related molecules in Chryseolinea serpens DSM 24574
Subsystem of EMBL GEMs Chryseolinea serpens DSM 24574, a genome-scale metabolic model of Chryseolinea serpens DSM 24574. It holds 7 reactions and 6 genes.
The model file names no subsystems; reactions are grouped by the subsystem or pathway that their identifiers have in BiGG, VMH, KEGG or MetaCyc, so a group may be only a fragment of its pathway.

reaction | equation | compartment | EC | gene rule | PMID
ALDD3: Aldehyde dehydrogenase  propanal  NAD | H2O + NAD+ + Propanal => 2 H+ + NADH + Propionate (n-C3:0) | cytosol | - | WP_073141387.1 or WP_073142770.1 | -
ARABRr: Arabinose reductase | L-Arabinose + H+ + NADPH <=> NADP+ + L Arabinitol | cytosol | 1.1.1.2, 1.1.1.21 | WP_073136008.1 | -
FORAMD | H2O + Formamide => Formate + Ammonium | cytosol | 3.5.1.49 | - | -
GNKr: Gluconokinase | ATP + D Gluconate => 6-Phospho-D-gluconate + ADP + H+ | cytosol | 2.7.1.12 | WP_073132777.1 | -
LAAF: Alpha N arabinofuranosidase | 3 H2O + Alpha L Arabinan => 3 L-Arabinose | extracellular space | - | WP_073135364.1 | -
MCA: Methyl cis aconitase | 2-Methylcitrate <=> Methylisocitrate | cytosol | - | - | -
PGMT_B: B phosphoglucomutase | Beta D glucose 6 phosphate <=> Beta D Glucose 1 phosphate | cytosol | 5.4.2.6 | WP_073134674.1 | -